L-alanine degradation via transaminase pathway in Leptobrachium leishanense

Class: Amino-acid degradation. Proteins placed by automatic annotation (unreviewed entries).

Sub-pathway: pyruvate from L-alanine
Step 1 of 1: alanine transaminase (EC 2.6.1.2). Genes: ENSLLEG00000022138.1 (A0A8C5QBR0), ENSLLEG00000022373.1 (A0A8C5QDT1), GPT2 (A0A8C5QXY2)
  L-alanine + 2-oxoglutarate = pyruvate + L-glutamate [RHEA:19453]
